N(7)-methylguanine-tRNA biosynthesis in Hymenolepis diminuta

Class: tRNA modification. Proteins placed by automatic annotation (unreviewed entries).

Other members. Genes: WMSIL1_LOCUS11875 (A0A564Z265)
